Nucleotide excision repair - Alloalcanivorax venustensis
KEGG pathway avj03420
Organism: Alloalcanivorax venustensis (Prokaryotes > Bacteria > other Gammaproteobacteria > Alloalcanivorax)
Derived from the reference map by orthology, which does not show that the pathway is active here.
Only part of this genome's gene assignments is listed here.
Class: Genetic Information Processing > Replication and repair

Genes
- uvrB (ACMG4O_09070): excinuclease ABC subunit B [K03702]
